L-phenylalanine biosynthesis in Oceanibaculum indicum P24

Class: Amino-acid biosynthesis. Proteins placed by automatic annotation (unreviewed entries).

Sub-pathway: phenylpyruvate from prephenate
Step 1 of 1: prephenate dehydratase (EC 4.2.1.51). Genes: P24_02116 (K2JS73)
  prephenate + H(+) = 3-phenylpyruvate + CO2 + H2O [RHEA:21648]
